MapMan bin: Protein biosynthesis > translation initiation > Pre-Initiation Complex (PIC) module > eIF3 mRNA-to-PIC binding complex > component eIF3l
Species: Coffea canephora
Database: MapMan bin assignment (PLAZA 5.0)
Identifier: 17.4.1.3.12
Parent bin: Protein biosynthesis > translation initiation > Pre-Initiation Complex (PIC) module > eIF3 mRNA-to-PIC binding complex

Genes assigned to this bin (1):
- Cc08_g09100
